Organism: Solanum lycopersicum
Source: MapMan bin assignment (PLAZA 5.0)

Genes assigned to this bin (1):
- LOC101259295 (serine/threonine-protein kinase TOR)

MapMan bin: Multi-process regulation > TOR (Target Of Rapamycin) signalling > TORC complex > phosphatidylinositol kinase component TOR
Identifier: 27.10.1.1
Parent bin: Multi-process regulation > TOR (Target Of Rapamycin) signalling > TORC complex
